A KEGG organism pathway
Organism: Solanum tuberosum (potato) (Eukaryotes > Plants > Eudicots > Nightshade family)
Projected from a reference pathway through KEGG orthologs, so not all of it need apply to this organism.

## Genes
- 102601830: ABC transporter A family member 1 [K05643]
- 102592142: ABC transporter B family member 28 [K05657]
- 102604624: ABC transporter B family member 21-like [K05658; EC 7.6.2.2]
- 102590129: ABC transporter B family member 21-like [K05658; EC 7.6.2.2]
- 102599711: ABC transporter B family member 11-like [K05658; EC 7.6.2.2]
- 102595886: ABC transporter B family member 11-like [K05658; EC 7.6.2.2]
- 102595609: ABC transporter B family member 15-like [K05658; EC 7.6.2.2]
- 102595283: ABC transporter B family member 15-like [K05658; EC 7.6.2.2]
- 102587959: ABC transporter B family member 19 [K05658; EC 7.6.2.2]
- 102600853: ABC transporter B family member 15-like [K05658; EC 7.6.2.2]
- 102585673: ABC transporter B family member 15-like [K05658; EC 7.6.2.2]
- 102579921: ABC transporter B family member 19-like [K05658; EC 7.6.2.2]
- 102585402: ABC transporter B family member 9-like [K05658; EC 7.6.2.2]
- 102590445: ABC transporter B family member 11-like [K05658; EC 7.6.2.2]
- 102601060: ABC transporter B family member 2-like [K05658; EC 7.6.2.2]
- 102593711: ABC transporter B family member 9-like [K05658; EC 7.6.2.2]
- 102605701: ABC transporter B family member 6-like [K05658; EC 7.6.2.2]
- 102600416: putative multidrug resistance protein [K05658; EC 7.6.2.2]
- 102604137: putative ABC transporter B family member 8 [K05658; EC 7.6.2.2]
- PMDR1 (102577604): P-glycoprotein [K05658; EC 7.6.2.2]
- 102584121: ABC transporter B family member 25, mitochondrial [K05662]
- 102594457: ABC transporter C family member 10-like [K05666]
- 102605587: ABC transporter C family member 10-like [K05666]
- 102606251: ABC transporter C family member 10-like [K05666]
- 102585882: ABC transporter C family member 13 [K05674]
- 102587630: ABC transporter D family member 1 [K25819; EC 7.6.2.4]
- 102579805: ABC transporter G family member 14 [K05681]
- 102598552: ABC transporter G family member 9-like [K05681]
- 102592336: ABC transporter G family member 22-like [K05681]
- 102598518: ABC transporter G family member 25 [K05681]
- 102600750: ABC transporter G family member 14-like [K05681]
- 102586259: ABC transporter G family member 21 [K05681]
- 102581373: ABC transporter G family member 22-like [K05681]
- 102598881: ABC transporter G family member 9 [K05681]
- 102606102: ABC transporter G family member 11-like [K05681]
- 102578622: ABC transporter G family member 17-like [K05681]
- 102580570: ABC transporter G family member 6-like [K05681]
- 102580749: ABC transporter G family member 10-like [K05681]
- 102586815: ABC transporter G family member 18-like [K05681]
- 102596194: ABC transporter G family member 1 [K05681]
- 102596308: ABC transporter G family member 20-like [K05681]
- 102598584: ABC transporter G family member 4-like [K05681]
- 102602360: ABC transporter G family member 5 [K05681]
- 102602720: ABC transporter G family member 10 [K05681]
- 102604373: ABC transporter G family member 23 [K05681]
- 102592097: ABC transporter G family member 15-like [K05681]
- 102600699: ABC transporter G family member 11-like [K05681]
- 102594428: ABC transporter G family member 15-like [K05681]
- 102594768: ABC transporter G family member 11-like [K05681]
- 102602737: ABC transporter G family member 11-like [K05681]
- 102603074: ABC transporter G family member 11-like [K05681]
- 102603356: ABC transporter G family member 7 [K05681]
- 102605506: ABC transporter G family member 26 [K05681]
- 102598050: ABC transporter G family member 11-like [K05681]
- 102585621: ABC transporter G family member 11-like [K05681]
- 102580487: pleiotropic drug resistance protein 2-like [K08711]
- 102596610: pleiotropic drug resistance protein 2-like [K08711]
- PDR1 (102604535): ABC transporter G family member 32 [K08711]
- 102588583: pleiotropic drug resistance protein 1-like [K08711]
- 102588153: ABC transporter G family member 31-like [K08711]
- 102578847: ABC transporter G family member 35-like [K08711]
- 102595583: ABC transporter G family member 32 [K08711]
- 102585776: pleiotropic drug resistance protein 2-like [K08711]
- 102584018: pleiotropic drug resistance protein 1 [K08711]
- 102591775: pleiotropic drug resistance protein 1-like [K08711]
- 102595220: pleiotropic drug resistance protein 2 [K08711]
- 102585442: pleiotropic drug resistance protein 2 [K08711]
- 102601253: pleiotropic drug resistance protein 1-like [K08711]
- 102598831: pleiotropic drug resistance protein 1-like [K08711]
- PDR2 (102584338): pleiotropic drug resistance protein 1-like [K08711]
- PDR3 (102588178): pleiotropic drug resistance protein 3 [K08711]
- 102594745: ABC transporter G family member 31-like [K08711]
- 102594095: pleiotropic drug resistance protein 2-like [K08711]

The pathway described above: ABC transporters - Solanum tuberosum (potato)
KEGG pathway sot02010
Class: Environmental Information Processing > Membrane transport
